Purine salvage in Sulfitobacter indolifex DSM 14862

Genome GCF_022788655.1 (Alphaproteobacteria); 5 of 5 orthologous groups present.

- DeoD, Purine-nucleoside phosphorylase (COG0813; EC 2.4.2.1): DSM14862_RS12215 (WP_007117558.1, 234 aa)
  (1) a purine D-ribonucleoside + phosphate = a purine nucleobase + alpha-D-ribose 1-phosphate. (2) a purine 2'-deoxy-D-ribonucleoside + phosphate = a purine nucleobase + 2-deoxy-alpha-D-ribose 1-phosphate
- XapA, Purine nucleoside phosphorylase (COG0005; EC 2.4.2.1): DSM14862_RS04125 (WP_007119162.1, 290 aa)
  (1) a purine D-ribonucleoside + phosphate = a purine nucleobase + alpha-D-ribose 1-phosphate. (2) a purine 2'-deoxy-D-ribonucleoside + phosphate = a purine nucleobase + 2-deoxy-alpha-D-ribose 1-phosphate
- Apt, Adenine/guanine phosphoribosyltransferases (COG0503; EC 2.4.2.7): DSM14862_RS04120 (WP_007119161.1, 176 aa)
  AMP + diphosphate = 5-phospho-alpha-D-ribose 1-diphosphate + adenine
- HptA, Hypoxanthine-guanine phosphoribosyltransferase (COG0634; EC 2.4.2.8): DSM14862_RS06850 (WP_007119517.1, 178 aa)
  IMP + diphosphate = hypoxanthine + 5-phospho-alpha-D-ribose 1-diphosphate
- Hpt1, Hypoxanthine phosphoribosyltransferase (COG2236; EC  2.4.2.8;EC 2.4.2.22): DSM14862_RS08535 (WP_007119849.1, 177 aa)
  IMP + diphosphate = hypoxanthine + 5-phospho-alpha-D-ribose 1-diphosphate; XMP + diphosphate = xanthine + 5-phospho-alpha-D-ribose 1-diphosphate
